A KEGG organism pathway
Organism: Galeopterus variegatus (Sunda flying lemur) (Eukaryotes > Animals > Mammals > Dermoptera)
Genes are placed on KEGG's reference pathway by orthology. The organism may not use every step.

## Interactions and regulation (reference wiring, genes placed by orthology)
- Key: -> activation, -| inhibition, => induced expression, =| repressed expression, --- binding, -+- dissociation, ..> indirect effect, -/- lost interaction, ... state change.
- MDM2 -| TP53
- EP300/CREBBP -| TP53
- 103581897 [PSMC1] -| RB1

## Genes
- PKM (103589160): LOW QUALITY PROTEIN: pyruvate kinase PKM [K00873; EC 2.7.1.40]
- PIK3CD (103586572): phosphatidylinositol 4,5-bisphosphate 3-kinase catalytic subunit delta isoform isoform X1 [K00922; EC 2.7.1.153]
- PIK3CA (103586784): phosphatidylinositol 4,5-bisphosphate 3-kinase catalytic subunit alpha isoform [K00922; EC 2.7.1.153]
- PIK3CB (103587883): phosphatidylinositol 4,5-bisphosphate 3-kinase catalytic subunit beta isoform [K00922; EC 2.7.1.153]
- CDK1 (103585615): cyclin-dependent kinase 1 [K02087; EC 2.7.11.22, 2.7.11.23]
- CDK4 (103609174): cyclin-dependent kinase 4 [K02089; EC 2.7.11.22]
- CDK6 (103590136): cyclin-dependent kinase 6 [K02091; EC 2.7.11.22]
- ATP6V0D1 (103586386): V-type proton ATPase subunit d 1 [K02146]
- ATP6V0D2 (103590345): V-type proton ATPase subunit d 2 [K02146]
- BAD (103586204): bcl2 antagonist of cell death [K02158]
- BAX (103587762): apoptosis regulator BAX isoform X1 [K02159]
- CASP3 (103589530): caspase-3 [K02187; EC 3.4.22.56]
- CDK2 (103610793): cyclin-dependent kinase 2 isoform X1 [K02206; EC 2.7.11.22]
- 103583154: serine/threonine-protein kinase Chk1-like [K02216; EC 2.7.11.1]
- CHEK1 (103608913): serine/threonine-protein kinase Chk1 [K02216; EC 2.7.11.1]
- POLB (103589265): LOW QUALITY PROTEIN: DNA polymerase beta [K02330; EC 2.7.7.7, 4.2.99.-]
- NFKB1 (103597025): nuclear factor NF-kappa-B p105 subunit [K02580]
- PIK3R3 (103585463): LOW QUALITY PROTEIN: phosphatidylinositol 3-kinase regulatory subunit gamma [K02649]
- PIK3R2 (103593683): phosphatidylinositol 3-kinase regulatory subunit beta [K02649]
- PIK3R1 (103608454): phosphatidylinositol 3-kinase regulatory subunit alpha isoform X1 [K02649]
- HRAS (103610513): GTPase HRas isoform X1 [K02833]
- 103581897: 26S protease regulatory subunit 4 [K03062]
- 103581293: TATA-box-binding protein [K03120]
- TBPL2 (103593655): TATA box-binding protein-like protein 2 [K03120]
- TBPL1 (103596695): TATA box-binding protein-like protein 1 isoform X1 [K03120]
- 103606962: TATA-box-binding protein-like [K03120]
- GTF2A1 (103591784): transcription initiation factor TFIIA large subunit [K03122]
- GTF2A1L (103601936): transcription initiation factor TFIIA large subunit [K03122]
- GTF2A2 (103597427): transcription initiation factor TFIIA small subunit [K03123]
- GTF2B (103600686): transcription initiation factor TFIIB [K03124]
- GTF2E2 (103591178): transcription initiation factor TFIIE subunit beta [K03137]
- GTF2H1 (103604477): general transcription factor IIH subunit 1 [K03141]
- 103592793: general transcription factor IIH subunit 2 [K03142]
- GTF2H3 (103606958): LOW QUALITY PROTEIN: general transcription factor IIH subunit 3 [K03143]
- GTF2H4 (103592556): general transcription factor IIH subunit 4 isoform X1 [K03144]
- LTBR (103605117): tumor necrosis factor receptor superfamily member 3 [K03159]
- TRADD (103602860): tumor necrosis factor receptor type 1-associated DEATH domain protein isoform X1 [K03171]
- TRAF1 (103587301): TNF receptor-associated factor 1 [K03172]
- 103610047: TNF receptor-associated factor 2 [K03173; EC 2.3.2.27]
- TRAF2 (103610988): TNF receptor-associated factor 2 [K03173; EC 2.3.2.27]
- TRAF3 (103609553): TNF receptor-associated factor 3 [K03174]
- CDC20 (103598282): cell division cycle protein 20 homolog [K03363]
- SKP2 (103597559): S-phase kinase-associated protein 2 isoform X1 [K03875]
- C3 (103599528): complement C3 [K03990]
- CCR3 (103598168): C-C chemokine receptor type 3 [K04178]
- CCR4 (103599474): C-C chemokine receptor type 4 [K04179]
- CCR5 (103598166): C-C chemokine receptor type 5 [K04180]
- CCR8 (103596008): C-C chemokine receptor type 8 [K04183]
- PRKACA (103585135): cAMP-dependent protein kinase catalytic subunit alpha isoform X1 [K04345; EC 2.7.11.11]
- PRKACB (103589593): cAMP-dependent protein kinase catalytic subunit beta isoform X1 [K04345; EC 2.7.11.11]
- GRB2 (103585172): growth factor receptor-bound protein 2 [K04364]
- MAPK1 (103592192): mitogen-activated protein kinase 1 [K04371; EC 2.7.11.24]
- MAPK3 (103600324): mitogen-activated protein kinase 3 [K04371; EC 2.7.11.24]
- ATF4 (103599295): cyclic AMP-dependent transcription factor ATF-4 [K04374]
- SRF (103585764): serum response factor [K04378]
- RAC1 (103594082): ras-related C3 botulinum toxin substrate 1 [K04392]
- 103598977: cell division control protein 42 homolog isoform X1 [K04393]
- CASP8 (103597790): caspase-8 [K04398; EC 3.4.22.61]
- MAPKAPK2 (103600441): MAP kinase-activated protein kinase 2 [K04443; EC 2.7.11.1]
- JUN (103592390): transcription factor AP-1 [K04448]
- ATF2 (103605275): cyclic AMP-dependent transcription factor ATF-2 isoform X1 [K04450]
- TP53 (103591400): cellular tumor antigen p53 [K04451]
- NFKB2 (103588100): nuclear factor NF-kappa-B p100 subunit isoform X1 [K04469]
- EP300 (103591893): histone acetyltransferase p300 [K04498; EC 2.3.1.48]
- CREBBP (103595030): CREB-binding protein isoform X1 [K04498; EC 2.3.1.48]
- CCND1 (103607082): G1/S-specific cyclin-D1 [K04503]
- RHOA (103584948): transforming protein RhoA [K04513]
- RBL1 (103592599): retinoblastoma-like protein 1 [K04681]
- CDKN2B (103608705): cyclin-dependent kinase 4 inhibitor B [K04685]
- 103595356: signal transducer and activator of transcription 3 [K04692]
- IRF9 (103590163): interferon regulatory factor 9 [K04693]
- NFKBIA (103591436): LOW QUALITY PROTEIN: NF-kappa-B inhibitor alpha [K04734]
- RELA (103595334): transcription factor p65 [K04735]
- IL6ST (103588371): interleukin-6 receptor subunit beta isoform X1 [K05060]
- IRF3 (103592597): interferon regulatory factor 3 [K05411]
- ACTN1 (103591293): alpha-actinin-1 isoform X1 [K05699]
- ACTN4 (103591478): alpha-actinin-4 [K05699]
- SRC (103592660): proto-oncogene tyrosine-protein kinase Src isoform X1 [K05704; EC 2.7.10.2]
- PXN (103599798): paxillin [K05760]
- SCIN (103588398): adseverin isoform X1 [K05768]
- GSN (103591006): gelsolin isoform X1 [K05768]
- 103597005: tyrosine-protein kinase Lyn-like [K05854; EC 2.7.10.2]
- SYK (103585244): tyrosine-protein kinase SYK [K05855; EC 2.7.10.2]
- CREB1 (103586701): cyclic AMP-responsive element-binding protein 1 isoform X1 [K05870]
- RBPJ (103589634): LOW QUALITY PROTEIN: recombining binding protein suppressor of hairless [K06053]
- RBPJL (103601472): recombining binding protein suppressor of hairless-like protein isoform X1 [K06053]
- KAT2A (103595344): histone acetyltransferase KAT2A isoform X1 [K06062; EC 2.3.1.48]
- KAT2B (103609171): histone acetyltransferase KAT2B [K06062; EC 2.3.1.48]
- 103589475: SNW domain-containing protein 1-like [K06063]
- 103589478: LOW QUALITY PROTEIN: SNW domain-containing protein 1-like [K06063]
- SNW1 (103605611): SNW domain-containing protein 1 [K06063]
- HDAC1 (103594928): histone deacetylase 1 [K06067; EC 3.5.1.98]
- HDAC2 (103604993): histone deacetylase 2 [K06067; EC 3.5.1.98]
- RB1 (103593663): retinoblastoma-associated protein [K06618]
- CDKN2A (103608706): cyclin-dependent kinase inhibitor 2A isoform X1 [K06621]
- CDKN1B (103592695): cyclin-dependent kinase inhibitor 1B [K06624]
- CDKN1A (103607313): cyclin-dependent kinase inhibitor 1 [K06625]
- CCNE2 (103602907): G1/S-specific cyclin-E2 [K06626]
- CCNE1 (103603724): G1/S-specific cyclin-E1 [K06626]
- CCNA1 (103602373): cyclin-A1 [K06627]
- CCNA2 (103608004): cyclin-A2 [K06627]
- YWHAE (103608509): 14-3-3 protein epsilon [K06630]
- MDM2 (103601365): E3 ubiquitin-protein ligase Mdm2 isoform X1 [K06643; EC 2.3.2.27]
- 103588751: mitotic spindle assembly checkpoint protein MAD1-like [K06679]
- 103586434: LOW QUALITY PROTEIN: saoe class I histocompatibility antigen, A alpha chain-like [K06751]
- 103592560: HLA class I histocompatibility antigen, alpha chain E-like [K06751]
- 103602353: patr class I histocompatibility antigen, A-126 alpha chain-like [K06751]
- 103606064: patr class I histocompatibility antigen, A-2 alpha chain [K06751]
- 103609219: LOW QUALITY PROTEIN: HLA class I histocompatibility antigen, A-11 alpha chain-like [K06751]
- 103610244: LOW QUALITY PROTEIN: saoe class I histocompatibility antigen, A alpha chain-like [K06751]
- 103610772: patr class I histocompatibility antigen, A-126 alpha chain-like [K06751]
- IKBKG (103604367): NF-kappa-B essential modulator [K07210]
- KRAS (103599501): GTPase KRas [K07827]
- NRAS (103589329): GTPase NRas [K07828]
- RASA2 (103602272): ras GTPase-activating protein 2 [K08053]
- HPN (103596678): serine protease hepsin isoform X1 [K08665; EC 3.4.21.106]
- CREB5 (103595172): cyclic AMP-responsive element-binding protein 5 isoform X1 [K09047]
- 103584009: cyclic AMP-responsive element-binding protein 3 [K09048]
- CREB3L2 (103585217): cyclic AMP-responsive element-binding protein 3-like protein 2 [K09048]
- CREB3L4 (103586347): cyclic AMP-responsive element-binding protein 3-like protein 4 isoform X1 [K09048]
- CREB3L1 (103588716): cyclic AMP-responsive element-binding protein 3-like protein 1 [K09048]
- CREB3 (103594556): cyclic AMP-responsive element-binding protein 3 [K09048]
- CREB3L3 (103600172): cyclic AMP-responsive element-binding protein 3-like protein 3 isoform X1 [K09048]
- ATF6B (103603638): cyclic AMP-dependent transcription factor ATF-6 beta isoform X1 [K09049]
- REL (103588459): proto-oncogene c-Rel [K09254]
- IRF7 (103609517): interferon regulatory factor 7 isoform X1 [K09447]
- DNAJA3 (103591391): DnaJ homolog subfamily A member 3 [K09504]
- TRAF5 (103599657): TNF receptor-associated factor 5 [K09849]
- PMAIP1 (103607162): phorbol-12-myristate-13-acetate-induced protein 1 [K10131]
- CCND2 (103603964): G1/S-specific cyclin-D2 [K10151]
- CCND3 (103587459): G1/S-specific cyclin-D3 isoform X1 [K10152]
- UBE3A (103602252): ubiquitin-protein ligase E3A isoform X1 [K10587; EC 2.3.2.26]
- DDB1 (103592901): DNA damage-binding protein 1 [K10610]
- UBR4 (103604906): E3 ubiquitin-protein ligase UBR4 [K10691; EC 2.3.2.27]
- JAK1 (103591505): tyrosine-protein kinase JAK1 [K11217; EC 2.7.10.2]
- JAK3 (103593677): tyrosine-protein kinase JAK3 [K11218; EC 2.7.10.2]
- STAT5A (103595355): signal transducer and activator of transcription 5A [K11223]
- 103595352: LOW QUALITY PROTEIN: signal transducer and activator of transcription 5B-like [K11224]
- 103581530: late histone H2B.L4-like [K11252]
- 103581650: histone H2B type 1-N-like [K11252]
- 103583878: histone H2B type 3-B [K11252]
- 103585117: late histone H2B.L4-like [K11252]
- 103586547: histone H2B type 1 [K11252]
- 103586549: histone H2B type 1 [K11252]
- 103586552: histone H2B type 1 [K11252]
- 103586554: histone H2B type 1-K [K11252]
- 103589819: histone H2B type 1-A [K11252]
- 103589820: histone H2B type 1-A-like [K11252]
- 103590960: histone H2B subacrosomal variant-like [K11252]
- 103597801: histone H2B type 1-H-like [K11252]
- 103598020: histone H2B type 1-N-like isoform X1 [K11252]
- 103598028: histone H2B type 1-K-like [K11252]
- 103598029: histone H2B type 1-M-like [K11252]
- 103601186: histone H2B type 2-E [K11252]
- 103601189: histone H2B type 2-E-like [K11252]
- 103603136: histone H2B type 1 isoform X1 [K11252]
- 103603140: histone H2B type 1-M [K11252]
- 103603152: histone H2B type 1-B [K11252]
- 103603157: histone H2B type 1-N-like [K11252]
- 103609000: histone H2B type 3-B-like [K11252]
- 103610633: late histone H2B.L4-like [K11252]
- 103597802: histone H4 [K11254]
- HDAC3 (103587895): histone deacetylase 3 [K11404; EC 3.5.1.98]
- HDAC8 (103596278): histone deacetylase 8 isoform X1 [K11405; EC 3.5.1.98]
- HDAC4 (103591659): histone deacetylase 4 [K11406; EC 3.5.1.98]
- HDAC5 (103591838): histone deacetylase 5 isoform X1 [K11406; EC 3.5.1.98]
- HDAC6 (103589447): histone deacetylase 6 isoform X1 [K11407; EC 3.5.1.98]
- HDAC7 (103595445): histone deacetylase 7 [K11408; EC 3.5.1.98]
- HDAC11 (103590676): histone deacetylase 11 [K11418; EC 3.5.1.98]
- 103593945: ATP-dependent RNA helicase DDX3X-like [K11594; EC 5.6.2.7]
- DDX3X (103600792): ATP-dependent RNA helicase DDX3X isoform X1 [K11594; EC 5.6.2.7]
- CHD4 (103600544): chromodomain-helicase-DNA-binding protein 4 isoform X1 [K11643; EC 5.6.2.-]
- USP7 (103583886): ubiquitin carboxyl-terminal hydrolase 7 [K11838; EC 3.4.19.12]
- 103601545: disks large homolog 1-like [K12076]
- EGR2 (103607840): E3 SUMO-protein ligase EGR2 [K12496]
- EGR3 (103603122): early growth response protein 3 [K12497]
- HNRNPK (103587550): heterogeneous nuclear ribonucleoprotein K [K12886]
- BAK1 (103599851): bcl-2 homologous antagonist/killer [K14021]
- 103589264: voltage-dependent anion channel protein 3 [K15041]
- VAC14 (103588108): protein VAC14 homolog [K15305]
- RANBP1 (103600299): ran-specific GTPase-activating protein isoform X1 [K15306]
- 103602206: nuclear body protein Sp100 [K15413]
- 103591265: staphylococcal nuclease domain-containing protein 1 [K15979]
- SCRIB (103589656): protein scribble [K16175]
- EIF2AK2 (103605127): interferon-induced, double-stranded RNA-activated protein kinase [K16195; EC 2.7.11.1]
- YWHAZ (103587665): 14-3-3 protein zeta/delta [K16197]
- 103589630: 14-3-3 protein zeta/delta-like [K16197]
- YWHAQ (103604112): 14-3-3 protein theta [K16197]
- YWHAB (103604426): 14-3-3 protein beta/alpha [K16197]
- YWHAH (103585451): 14-3-3 protein eta isoform X1 [K16198]
- YWHAG (103610391): 14-3-3 protein gamma [K16198]
- RBL2 (103594960): retinoblastoma-like protein 2 [K16332]
- HDAC10 (103587480): LOW QUALITY PROTEIN: histone deacetylase 10 [K18671; EC 3.5.1.98]

Name of this pathway: Viral carcinogenesis - Galeopterus variegatus (Sunda flying lemur)
KEGG pathway gvr05203
Class: Human Diseases > Cancer: overview

There is a strong association between viruses and the development of human malignancies. We now know that at least six human viruses, Epstein-Barr virus (EBV), hepatitis B virus (HBV), hepatitis C virus (HCV), human papilloma virus (HPV), human T-cell lymphotropic virus (HTLV-1) and Kaposi's associated sarcoma virus (KSHV) contribute to 10-15% of the cancers worldwide. Via expression of many potent oncoproteins, these tumor viruses promote an aberrant cell-proliferation via modulating cellular cell-signaling pathways and escape from cellular defense system such as blocking apoptosis. Human tumor virus oncoproteins can also disrupt pathways that are necessary for the maintenance of the integrity of host cellular genome. Viruses that encode such activities can contribute to initiation as well as progression of human cancers.
